Pathway: Biosynthesis of various plant secondary metabolites - Teichococcus cervicalis
KEGG pathway rcv00999
Organism: Teichococcus cervicalis (Prokaryotes > Bacteria > Alphaproteobacteria > Roseomonas)
Genes are placed on KEGG's reference pathway by orthology. The organism may not use every step.
Class: Metabolism > Biosynthesis of other secondary metabolites

## Reactions
- L-Methionine => S-Adenosyl-L-methionine. Orthophosphate + Diphosphate + S-Adenosyl-L-methionine <=> ATP + L-Methionine + H2O (R00177, EC 2.5.1.6). Catalysed by S-adenosylmethionine synthetase: metK (PFY06_00760).
- 3-Dehydroshikimate => 3,5-Dehydroshikimate. 3-Dehydroshikimate + NADP+ <=> 3,5-Dehydroshikimate + NADPH + H+ (R12885, EC 1.1.1.25). Catalysed by shikimate dehydrogenase: PFY06_12305.
